Organism: Fodinibius sediminis. Proteins placed by automatic annotation (unreviewed entries).

Sub-pathway: AMP from ADP
Step 1 of 1: adenylate kinase (EC 2.7.4.3). Genes: adk (SAMN06265218_10359, A0A521BEL8)
  AMP + ATP = 2 ADP [RHEA:12973]

Sub-pathway: AMP from adenine
Step 1 of 1: adenine phosphoribosyltransferase (EC 2.4.2.7). Genes: apt (SAMN06265218_12217, A0A521F477)
  AMP + diphosphate = 5-phospho-alpha-D-ribose 1-diphosphate + adenine [RHEA:16609]

Pathway: AMP biosynthesis via salvage pathway (purine metabolism) in Fodinibius sediminis.
